Organism: Desulfuromusa kysingii. Proteins placed by automatic annotation (unreviewed entries).

Sub-pathway: 7,8-dihydroneopterin triphosphate from GTP
Step 1 of 1: GTP cyclohydrolase I (EC 3.5.4.16). Genes: folE2 (SAMN05660420_02892, A0A1H4DCX3)
  GTP + H2O = 7,8-dihydroneopterin 3'-triphosphate + formate + H(+) [RHEA:17473]

Pathway: 7,8-dihydroneopterin triphosphate biosynthesis (cofactor biosynthesis) in Desulfuromusa kysingii.
